Organism: Pseudoxanthomonas indica. Proteins placed by automatic annotation (unreviewed entries).

Sub-pathway: D-ribose 5-phosphate from beta-D-ribopyranose
Step 2 of 2: ribokinase (EC 2.7.1.15). Genes: rbsK (SAMN06296058_1001, A0A1T5JQK7), rbsK (SAMN06296058_1304, A0A1T5K2N8)
  D-ribose + ATP = D-ribose 5-phosphate + ADP + H(+) [RHEA:13697]

Pathway: D-ribose degradation (carbohydrate metabolism) in Pseudoxanthomonas indica.
